A KEGG organism pathway
Organism: Buttiauxella selenatireducens (Prokaryotes > Bacteria > Enterobacteria > Buttiauxella)
Derived from the reference map by orthology, which does not show that the pathway is active here.
Only part of this genome's gene assignments is listed here.

Genes:
  mraY (RHD99_20090): phospho-N-acetylmuramoyl-pentapeptide-transferase [K01000; EC 2.7.8.13]
  dadX (RHD99_10235): alanine racemase [K01775; EC 5.1.1.1]
  alr (RHD99_22225): alanine racemase [K01775; EC 5.1.1.1]
  murF (RHD99_20095): UDP-N-acetylmuramoyl-tripeptide--D-alanyl-D-alanine ligase [K01929; EC 6.3.2.10]
  murG (RHD99_20075): UDP-N-acetylglucosamine--N-acetylmuramyl-(pentapeptide) pyrophosphoryl-undecaprenol N-acetylglucosamine transferase [K02563; EC 2.4.1.227]

Name of this pathway: Vancomycin resistance - Buttiauxella selenatireducens
KEGG pathway bsel01502
Class: Human Diseases > Drug resistance: antimicrobial
